Organism: Spirodela polyrhiza
Source: MapMan bin assignment (MapMan store resource 545)

Permease component TGD1 (1):
spipo17g0022300

Substrate binding component TGD2 (1):
spipo22g0037300

ATPase component TGD3 (1):
spipo4g0067700

MapMan bin: Lipid metabolism > lipid trafficking > endoplasmic reticulum-plastid lipid transfer > TGD lipid importer complex
Identifier: 5.7.3.2
Parent bin: Lipid metabolism > lipid trafficking > endoplasmic reticulum-plastid lipid transfer
Child terms with annotated genes: Lipid metabolism > lipid trafficking > endoplasmic reticulum-plastid lipid transfer > TGD lipid importer complex > permease component TGD1 (1); Lipid metabolism > lipid trafficking > endoplasmic reticulum-plastid lipid transfer > TGD lipid importer complex > substrate binding component TGD2 (1); Lipid metabolism > lipid trafficking > endoplasmic reticulum-plastid lipid transfer > TGD lipid importer complex > ATPase component TGD3 (1)
